Arginine and proline metabolism in Brachymonas denitrificans DSM 15123
Subsystem of EMBL GEMs Brachymonas denitrificans DSM 15123, a genome-scale metabolic model of Brachymonas denitrificans DSM 15123. It holds 30 reactions and 26 genes.
The model file names no subsystems; reactions are grouped by the subsystem or pathway that their identifiers have in BiGG, VMH, KEGG or MetaCyc, so a group may be only a fragment of its pathway.

1. Acetylornithine deacetylase, EC 3.5.1.16
   N2-Acetyl-L-ornithine + H2O => Acetate + Ornithine  (cytosol)

2. Ornithine carbamoyltransferase, EC 2.1.3.3
   Carbamoyl phosphate + Ornithine <=> L-Citrulline + H+ + Phosphate  (cytosol)
   Genes: WP_091813813.1

3. Argininosuccinate synthase, EC 6.3.4.5
   L-Aspartate + ATP + L-Citrulline => AMP + N(omega)-(L-Arginino)succinate + H+ + Diphosphate  (cytosol)
   Genes: WP_091817633.1

4. Argininosuccinate lyase, EC 4.3.2.1
   N(omega)-(L-Arginino)succinate <=> L-Arginine + Fumarate  (cytosol)
   Genes: WP_091815971.1 or WP_091817633.1

5. Arginine decarboxylase, EC 4.1.1.19
   L-Arginine + H+ => Agmatine + CO2  (cytosol)
   Genes: WP_091814657.1

6. Ornithine cyclodeaminase, EC 4.3.1.12
   Ornithine => Ammonium + L-Proline  (cytosol)
   Genes: WP_091814206.1

7. Proline dehydrogenase, EC 1.5.99.8
   FAD + L-Proline => 1-Pyrroline-5-carboxylate + FADH2 + H+  (cytosol)
   Genes: WP_091817024.1

8. 1-pyrroline-5-carboxylate dehydrogenase, EC 1.5.1.12
   1-Pyrroline-5-carboxylate + 2 H2O + NAD+ => L-Glutamate + H+ + NADH  (cytosol)
   Genes: WP_091814907.1 or WP_091817024.1

9. N-acetylglutamate synthase, EC 2.3.1.1
   Acetyl-CoA + L-Glutamate => N-Acetyl-L-glutamate + CoA + H+  (cytosol)
   Genes: WP_091815137.1 or WP_091817183.1

10. Acetylglutamate kinase, EC 2.7.2.8
   N-Acetyl-L-glutamate + ATP => N-Acetyl-L-glutamyl 5-phosphate + ADP  (cytosol)
   Genes: WP_091818463.1

11. N-acetyl-g-glutamyl-phosphate reductase, EC 1.2.1.38
   N-Acetyl-L-glutamate 5-semialdehyde + NADP+ + Phosphate <=> N-Acetyl-L-glutamyl 5-phosphate + H+ + NADPH  (cytosol)
   Genes: WP_091815268.1

12. Acetylornithine transaminase, EC 2.6.1.11
   N2-Acetyl-L-ornithine + 2-Oxoglutarate <=> N-Acetyl-L-glutamate 5-semialdehyde + L-Glutamate  (cytosol)
   Genes: WP_091813816.1

13. Glutamate 5-kinase, EC 2.7.2.11
   ATP + L-Glutamate => ADP + L-Glutamate 5-phosphate  (cytosol)
   Genes: WP_091816205.1

14. Glutamate-5-semialdehyde dehydrogenase, EC 1.2.1.41
   L-Glutamate 5-phosphate + H+ + NADPH => L-Glutamate 5-semialdehyde + NADP+ + Phosphate  (cytosol)
   Genes: WP_091818318.1

15. L-glutamate 5-semialdehyde dehydratase (spontaneous)
   L-Glutamate 5-semialdehyde => 1-Pyrroline-5-carboxylate + H+ + H2O  (cytosol)
   Genes: none (spontaneous)

16. Pyrroline-5-carboxylate reductase, EC 1.5.1.2
   1-Pyrroline-5-carboxylate + 2 H+ + NADPH => NADP+ + L-Proline  (cytosol)
   Genes: WP_091812803.1

17. 2-keto-4-methylthiobutyrate transamination, EC 2.6.1.5, 2.6.1.57
   L-Glutamate + 2-keto-4-methylthiobutyrate => 2-Oxoglutarate + L-Methionine  (cytosol)
   Genes: WP_091814528.1 or WP_091816499.1

18. 4-aminobutyrate transaminase, EC 2.6.1.19
   4-Aminobutanoate + 2-Oxoglutarate => L-Glutamate + Succinic semialdehyde  (cytosol)
   Genes: WP_091813383.1

19. Succinate-semialdehyde dehydrogenase (NAD), EC 1.2.1.24
   H2O + NAD+ + Succinic semialdehyde => 2 H+ + NADH + Succinate  (cytosol)
   Genes: WP_091813371.1

20. Succinate-semialdehyde dehydrogenase (NADP), EC 1.2.1.79
   H2O + NADP+ + Succinic semialdehyde => 2 H+ + NADPH + Succinate  (cytosol)
   Genes: WP_091813371.1

21. Putrescine Transaminase, EC 2.6.1.82
   2-Oxoglutarate + Putrescine => 4-Aminobutanal + L-Glutamate  (cytosol)

22. Adenosylmethionine decarboxylase, EC 4.1.1.50
   S-Adenosyl-L-methionine + H+ => S-Adenosylmethioninamine + CO2  (cytosol)
   Genes: WP_091818209.1

23. Spermidine synthase, EC 2.5.1.16
   S-Adenosylmethioninamine + Putrescine => 5-Methylthioadenosine + H+ + Spermidine  (cytosol)
   Genes: WP_091818211.1

24. Methylthioadenosine nucleosidase, EC 3.2.2.9
   5-Methylthioadenosine + H2O => 5-Methylthio-D-ribose + Adenine  (cytosol)
   Genes: WP_091818261.1

25. 5-methylthioribose kinase, EC 2.7.1.100
   5-Methylthio-D-ribose + ATP => ADP + H+ + 5-Methylthio-5-deoxy-D-ribose 1-phosphate  (cytosol)

26. 5-methylthioribose-1-phosphate isomerase, EC 5.3.1.23
   5-Methylthio-5-deoxy-D-ribose 1-phosphate <=> 5-Methylthio-5-deoxy-D-ribulose 1-phosphate  (cytosol)

27. 5-Methylthio-5-deoxy-D-ribulose 1-phosphate dehydratase, EC 4.2.1.109
   5-Methylthio-5-deoxy-D-ribulose 1-phosphate => H2O + 2,3-diketo-5-methylthio-1-phosphopentane  (cytosol)

28. 2,3-diketo-5-methylthio-1-phosphopentane degradation reaction
   3 H2O + 2 NAD+ + 2,3-diketo-5-methylthio-1-phosphopentane => Formate + 4 H+ + 2 NADH + Phosphate + 2-keto-4-methylthiobutyrate  (cytosol)

29. Aminopeptidase (pro-gly)
   H2O + L-Prolinylglycine => Glycine + L-Proline  (cytosol)
   Genes: WP_091815102.1 or WP_091816441.1

30. Carbamoyl-phosphate synthase (glutamine-hydrolysing), EC 6.3.5.5
   2 ATP + L-Glutamine + H2O + Bicarbonate => 2 ADP + Carbamoyl phosphate + L-Glutamate + 2 H+ + Phosphate  (cytosol)
   Genes: WP_091817020.1 or WP_091817225.1 or (WP_091817020.1 and WP_091817225.1)